1-deoxy-D-xylulose 5-phosphate biosynthesis in Paraburkholderia ribeironis

Class: Metabolic intermediate biosynthesis. Proteins placed by automatic annotation (unreviewed entries).

Sub-pathway: 1-deoxy-D-xylulose 5-phosphate from D-glyceraldehyde 3-phosphate and pyruvate
Step 1 of 1: 1-deoxy-D-xylulose-5-phosphate synthase (EC 2.2.1.7). Genes: dxs (BN2475_690027, A0A1N7SH46)
  D-glyceraldehyde 3-phosphate + pyruvate + H(+) = 1-deoxy-D-xylulose 5-phosphate + CO2 [RHEA:12605]
